Pathway: Naphthalene degradation - Acholeplasma brassicae
KEGG pathway abra00626
Organism: Acholeplasma brassicae (Prokaryotes > Bacteria > Mycoplasmatota > Acholeplasma)
The steps and any description are KEGG's general ones. This genome's genes are matched to them by orthology.
Class: Metabolism > Xenobiotics biodegradation and metabolism

## Reactions
  1-Hydroxymethylnaphthalene => 1-Naphthaldehyde. 1-Hydroxymethylnaphthalene + NAD+ <=> 1-Naphthaldehyde + NADH + H+ (R06917, EC 1.1.1.1). Catalysed by acetaldehyde dehydrogenase / alcohol dehydrogenase: ADH2 (BN85310500).
  (2-Naphthyl)methanol => 2-Naphthaldehyde. (2-Naphthyl)methanol + NAD+ <=> 2-Naphthaldehyde + NADH + H+ (R06927, EC 1.1.1.1). Catalysed by acetaldehyde dehydrogenase / alcohol dehydrogenase: ADH2.
